AMP biosynthesis via de novo pathway in Bifidobacterium psychraerophilum

Class: Purine metabolism. Proteins placed by automatic annotation (unreviewed entries).

Sub-pathway: AMP from IMP
Step 1 of 2: adenylosuccinate synthase (EC 6.3.4.4). Genes: purA (BPSY_0693, A0A087CI03)
  IMP + L-aspartate + GTP = N(6)-(1,2-dicarboxyethyl)-AMP + GDP + phosphate + 2 H(+) [RHEA:15753]
